NAD salvage pathway V (PNC V cycle)

Organism: Oryza glaberrima
Source: OglaberrimaCyc enzyme list, placed on PMN pathways by enzyme name (computationally predicted pathway/genome database)

Steps:
1. nicotinamide + H2O => ammonium + nicotinate (EC 3.5.1.19; NICOTINAMID-RXN)
   enzyme: nicotinamidase, encoded by ORGLA04G0163600, ORGLA12G0154800, ORGLA03G0290300, ORGLA02G0284600, ORGLA02G0202600, ORGLA02G0109400
   follows step 5
2. nicotinate + 5-phospho-α-D-ribose 1-diphosphate + ATP + H2O => β-nicotinate D-ribonucleotide + diphosphate + ADP + phosphate (EC 6.3.4.21; NICOTINATEPRIBOSYLTRANS-RXN)
   enzyme: nicotinate phosphoribosyltransferase, encoded by ORGLA04G0098800, ORGLA03G0370400
3. β-nicotinate D-ribonucleotide + ATP + H+ => nicotinate adenine dinucleotide + diphosphate (EC 2.7.7.18; NICONUCADENYLYLTRAN-RXN)
   enzyme: nicotinate-mononucleotide adenylyltransferase, encoded by ORGLA09G0049800, ORGLA03G0240300, ORGLA02G0323300
4. ATP + nicotinate adenine dinucleotide + L-glutamine + H2O => H+ + L-glutamate + AMP + diphosphate + NAD+ (EC 6.3.5.1; NAD-SYNTH-GLN-RXN)
   enzyme: NAD+ synthetase, glutamine dependent, encoded by ORGLA07G0036900
5. a [histone]-N6-acetyl-L-lysine + NAD+ + H2O => a [histone]-L-lysine + 2''-O-acetyl-ADP-ribose + nicotinamide (EC 2.3.1.286; RXN-15025)
   no enzyme is linked to this step in the database

Genes (12): ORGLA04G0163600, ORGLA12G0154800, ORGLA03G0290300, ORGLA02G0284600, ORGLA02G0202600, ORGLA02G0109400, ORGLA04G0098800, ORGLA03G0370400, ORGLA09G0049800, ORGLA03G0240300, ORGLA02G0323300, ORGLA07G0036900

Identifier: PWY3O-4107
Synonyms: Preiss-Handler pathway
Pathway class: NAD Biosynthesis
Linked pathways: β-nicotinate D-ribonucleotide -> NAD de novo biosynthesis II (from tryptophan) -> nicotinate riboside salvage pathway I; nicotinamide -> nicotinamide riboside salvage pathway II; NAD+ -> NAD salvage pathway IV (from nicotinamide riboside)
Evidence in the reference record: computational
References: PMID 11884393

Summary (from the reference record of this pathway):
Nicotinamide adenine dinucleotide (NAD) is an essential cofactor for cellular redox reactions and energy metabolism. NAD also has been shown to be an important substrate in a variety of biological processes, including transcriptional regulation, DNA repair, calcium-dependent signaling pathways, calorie-restriction-mediated life-span extension and age-associated diseases [PMID 12736687, 12648681]. NAD appears to affect these processes by regulating the Sir2p family of NAD-dependent deacetylases (Sirtuins) [PMID 12648681]. 

There are a number of pathways for NAD biosynthesis. In yeast and most other organisms, the two major pathways are de novo synthesis of NAD (the de novo pathway) and regeneration of NAD from its nicotinamide degradation products (the NAD salvage pathway) [PMID 12972620, 12648681]. NAD is synthesized de novo from tryptophan via kynurenine [PMID 12972620]. In this pathway tryptophan is converted to nicotinic acid mononucleotide (NAMN) in 6 enzymatic steps (catalyzed by Bna1-2p, and Bna4-7p) and one non-enzymatic step [PMID 12972620]. At NAMN the de novo pathway converges with the NAD salvage pathway and the last two steps to NAD are shared [PMID 12972620, 12648681]. In the yeast NAD salvage pathway, the vitamin precursors nicotinamide and nicotinic acid are converted to NAMN, the point of convergence with the de novo pathway [PMID 12648681]. The steps from nicotinic acid to NAD were elucidated by Preiss and Handler and are sometimes referred to as the Preiss-Handler pathway [PMID 13416279, 13563526]. Yeast can also import extracellular nicotinic acid into the cell by the permease Tna1p and then convert it into NAD via the Preiss-Handler pathway [PMID 12648681].

There are four additional pathways for synthesizing NAD in yeast: two salvage pathways from the vitamin precursor nicotinamide riboside (NR) and two salvage pathways from nicotinic acid riboside (NaR) [PMID 15137942, 17482543, 17914902]. Three of these salvage pathways converge first with the NAD salvage pathway and then with the de novo pathway, while the fourth, the NR salvage pathway I, is independent of both of these pathways. In the NR salvage pathway I, NR is phosphorylated to nicotinamide mononucleotide by the kinase Nrk1p, and then adenylated to NAD by Nma1p or Nma2p [PMID 15137942]. Bacteria such as Haemophilus influenza that lack the enzymes of the de novo and Preiss-Handler pathway can synthesize NAD from NR and nicotinamide mononucleotide as well [PMID 15137942]. Humans also appear to have this NR salvage pathway [PMID 15137942]. Yeast have a second NR salvage pathway (NR salvage pathway II) that is independent of Nrk1p; in NR salvage pathway II NR is split into a ribosyl product and nicotinamide, which is subsequently converted to NAD via enzymes of the NAD salvage pathway and de novo pathway [PMID 17482543]. The initial steps in the two NaR salvage pathways are similar to those of the NR salvage pathways and are catalyzed by the same enzymes; Nrk1p catalyzes the first step in the NR and NaR salvage pathways I and Urh1p and Pnp1p catalyze the first steps of the NR and NaR salvage pathways II [PMID 17914902].
